Glycolysis in Pseudosporangium ferrugineum

Class: Carbohydrate degradation. Proteins placed by automatic annotation (unreviewed entries).

Sub-pathway: D-glyceraldehyde 3-phosphate and glycerone phosphate from D-glucose
Step 2 of 4: glucose-6-phosphate isomerase (EC 5.3.1.9). Genes: pgi (CLV70_101571, A0A2T0SJ16)
  alpha-D-glucose 6-phosphate = beta-D-fructose 6-phosphate [RHEA:11816]
Step 3 of 4: diphosphate--fructose-6-phosphate 1-phosphotransferase (EC 2.7.1.90). Genes: pfp (CLV70_105312, A0A2T0S9R3)
  beta-D-fructose 6-phosphate + diphosphate = beta-D-fructose 1,6-bisphosphate + phosphate + H(+) [RHEA:13613]
Step 4 of 4: fructose-bisphosphate aldolase (EC 4.1.2.13). Genes: CLV70_11138 (A0A2T0S0Y0)
  beta-D-fructose 1,6-bisphosphate = D-glyceraldehyde 3-phosphate + dihydroxyacetone phosphate [RHEA:14729]

Sub-pathway: D-glyceraldehyde 3-phosphate from glycerone phosphate
Step 1 of 1: triose-phosphate isomerase (EC 5.3.1.1). Genes: tpiA (CLV70_105139, A0A2T0S9A3)
  D-glyceraldehyde 3-phosphate = dihydroxyacetone phosphate [RHEA:18585]

Sub-pathway: pyruvate from D-glyceraldehyde 3-phosphate
Step 2 of 5: phosphoglycerate kinase (EC 2.7.2.3). Genes: pgk (CLV70_105140, A0A2T0S996)
  (2R)-3-phosphoglycerate + ATP = (2R)-3-phospho-glyceroyl phosphate + ADP [RHEA:14801]
Step 3 of 5: phosphoglycerate mutase (2,3-diphosphoglycerate-dependent) (EC 5.4.2.11); phosphoglycerate mutase (2,3-diphosphoglycerate-independent) (EC 5.4.2.12). Genes: gpmA (CLV70_108306, A0A2T0S538)
  (2R)-2-phosphoglycerate = (2R)-3-phosphoglycerate [RHEA:15901]
Step 4 of 5: phosphopyruvate hydratase (EC 4.2.1.11). Genes: eno (CLV70_109238, A0A2T0S3S5), eno (CLV70_102541, A0A2T0SFY8)
  (2R)-2-phosphoglycerate = phosphoenolpyruvate + H2O [RHEA:10164]
Step 5 of 5: pyruvate kinase (EC 2.7.1.40). Genes: CLV70_105179 (A0A2T0S9B1)
  pyruvate + ATP = phosphoenolpyruvate + ADP + H(+) [RHEA:18157]
